Organism: Pseudomonas karstica. Proteins placed by automatic annotation (unreviewed entries).

Sub-pathway: glutathione from L-cysteine and L-glutamate
Step 1 of 2: glutamate--cysteine ligase (EC 6.3.2.2). Genes: gshA (GIR22_11650, A0A7X2RTQ9)
  L-cysteine + L-glutamate + ATP = gamma-L-glutamyl-L-cysteine + ADP + phosphate + H(+) [RHEA:13285]
Step 2 of 2: glutathione synthase (EC 6.3.2.3). Genes: gshB (GIR22_04825, A0A7X2RQ40)
  gamma-L-glutamyl-L-cysteine + glycine + ATP = glutathione + ADP + phosphate + H(+) [RHEA:13557]

Pathway: glutathione biosynthesis (sulfur metabolism) in Pseudomonas karstica.
